One subsystem of AGORA2 Raoultella ornithinolytica 2 156 04 S1 C1, a genome-scale metabolic model of Raoultella ornithinolytica 2 156 04 S1 C1, version 2.01: 23 reactions and 20 genes.

1. Carbamoyl-Phosphate Synthase (Glutamine-Hydrolysing), EC 6.3.5.5
   2 ATP + L-glutamine + Water + Bicarbonate -> 2 ADP + Carbamoyl phosphate + L-glutamate + 2 proton + hydrogenphosphate  (cytosol)
   Genes: AB00_RS23885 and AB00_RS23890
   Rhea 18636; KEGG R00575; MetaNetX MNXR96485

2. aspartate carbamoyltransferase, EC 2.1.3.2
   L-aspartate + Carbamoyl phosphate -> N-Carbamoyl-L-aspartate + proton + hydrogenphosphate  (cytosol)
   Genes: AB00_RS00230 or AB00_RS00235
   Rhea 20016; KEGG R01397; MetaNetX MNXR96080

3. Dihydroorotase, EC 3.5.2.3
   (S)-dihydroorotate + Water <-> N-Carbamoyl-L-aspartate + proton  (cytosol)
   Genes: AB00_RS17040
   Rhea 24299; KEGG R01993; MetaNetX MNXR97428

4. CTP Synthase (Glutamine), EC 6.3.4.2
   ATP + L-glutamine + Water + UTP -> ADP + CTP + L-glutamate + 2 proton + hydrogenphosphate  (cytosol)
   Genes: AB00_RS16470 or AB00_RS07505
   Rhea 26429; KEGG R00573; MetaNetX MNXR96945

5. dihydoorotic acid dehydrogenase (quinone8), EC 1.3.5.2
   (S)-dihydroorotate + Ubiquinone-8 -> Orotate + Ubiquinol-8  (cytosol)
   Genes: AB00_RS12715
   MetaNetX MNXR68704

6. Orotidine-5-phosphate pyrophosphate phosphoribosyltransferase, EC 2.4.2.10
   Orotate + 5-Phospho-alpha-D-ribose 1-diphosphate -> Orotidine 5-phosphate + Diphosphate  (cytosol)
   Genes: AB00_RS03325
   MetaNetX MNXR69599

7. Orotidine-5-Phosphate Decarboxylase, EC 4.1.1.23
   proton + Orotidine 5-phosphate -> Carbon dioxide + UMP  (cytosol)
   Genes: AB00_RS15985
   Rhea 11599; KEGG R00965; MetaNetX MNXR102190

8. dihydroorotic acid (menaquinone-8), EC 1.3.5.2
   (S)-dihydroorotate + Menaquinone 8 -> Menaquinol 8 + Orotate  (cytosol)
   Genes: AB00_RS12715
   MetaNetX MNXR26702

9. Uridine Kinase (ATP:Uridine), EC 2.7.1.213, 2.7.1.48
   ATP + Uridine -> ADP + proton + UMP  (cytosol)
   Genes: AB00_RS10525
   KEGG R00964; MetaNetX MNXR105162

10. cytidine kinase (dCTP:Cytidine), EC 2.7.1.48
   Cytidine + dCTP -> CMP + dCDP + proton  (cytosol)
   Genes: AB00_RS10525
   MetaNetX MNXR73903

11. cytidine kinase (dUTP:Cytidine), EC 2.7.1.48
   Cytidine + dUTP -> CMP + dUDP + proton  (cytosol)
   Genes: AB00_RS10525
   MetaNetX MNXR73904

12. cytidine kinase (dATP:Cytidine), EC 2.7.1.48
   Cytidine + dATP -> CMP + dADP + proton  (cytosol)
   Genes: AB00_RS10525
   MetaNetX MNXR59265

13. cytidine kinase (dGTP:Cytidine), EC 2.7.1.48
   Cytidine + dGTP -> CMP + dGDP + proton  (cytosol)
   Genes: AB00_RS10525
   MetaNetX MNXR73843

14. cytidine kinase (dTTP:Cytidine), EC 2.7.1.48
   Cytidine + dTTP -> CMP + dTDP + proton  (cytosol)
   Genes: AB00_RS10525
   MetaNetX MNXR73844

15. uridine kinase (GTP:Uridine), EC 2.7.1.48
   GTP + Uridine -> GDP + proton + UMP  (cytosol)
   Genes: AB00_RS10525
   KEGG R00968; MetaNetX MNXR105163

16. uridine kinase (ITP:Uridine), EC 2.7.1.48
   ITP(3-) + Uridine -> proton + IDP(3-) + UMP  (cytosol)
   Genes: AB00_RS10525
   KEGG R00970; MetaNetX MNXR105164

17. uridine kinase (UTP:Uridine), EC 2.7.1.48
   Uridine + UTP -> proton + UDP + UMP  (cytosol)
   Genes: AB00_RS10525
   MetaNetX MNXR73712

18. uridine kinase (dCTP:Uridine), EC 2.7.1.48
   dCTP + Uridine -> dCDP + proton + UMP  (cytosol)
   Genes: AB00_RS10525
   MetaNetX MNXR73895

19. uridine kinase (dUTP:Uridine), EC 2.7.1.48
   dUTP + Uridine -> dUDP + proton + UMP  (cytosol)
   Genes: AB00_RS10525
   MetaNetX MNXR73896

20. uridine kinase (dATP:Uridine), EC 2.7.1.48
   dATP + Uridine -> dADP + proton + UMP  (cytosol)
   Genes: AB00_RS10525
   MetaNetX MNXR59266

21. uridine kinase (dGTP:Uridine), EC 2.7.1.48
   dGTP + Uridine -> dGDP + proton + UMP  (cytosol)
   Genes: AB00_RS10525
   MetaNetX MNXR73814

22. uridine kinase (dTTP:Uridine), EC 2.7.1.48
   dTTP + Uridine -> dTDP + proton + UMP  (cytosol)
   Genes: AB00_RS10525
   MetaNetX MNXR73845

23. yUMP synthetase, EC 4.2.1.70
   alpha-D-Ribose 5-phosphate + uracil <-> Water + Pseudouridine 5-phosphate  (cytosol)
   Genes: (AB00_RS05410 and AB00_RS09555) or (AB00_RS16990 and AB00_RS10015 and AB00_RS16680 and AB00_RS16060 and AB00_RS08495 and (AB00_RS17515 or AB00_RS23775))
   MetaNetX MNXR70083

Genes: AB00_RS00230, AB00_RS00235, AB00_RS23885, AB00_RS23890, AB00_RS16470, AB00_RS07505, AB00_RS12715, AB00_RS17040, AB00_RS15985, AB00_RS03325, AB00_RS10525, AB00_RS05410, AB00_RS09555, AB00_RS16990, AB00_RS10015, AB00_RS16680, AB00_RS16060, AB00_RS08495, AB00_RS17515, AB00_RS23775

Subsystem: Pyrimidine synthesis